DNA damage response > mismatch repair (MMR) > MSH2-x mismatch repair heterodimer components > component MSH6
Oryza alta, MapMan bin assignment (PLAZA 5.0)

Identifier: 14.7.1.3
Parent bin: DNA damage response > mismatch repair (MMR) > MSH2-x mismatch repair heterodimer components

Genes assigned to this bin (2):
- GWHGAZTO051280
- GWHGAZTO097722
